L-aspartate biosynthesis

Organism: Zostera marina
Source: ZmarinaCyc enzyme list, placed on PMN pathways by enzyme name (computationally predicted pathway/genome database)

Steps:
1. oxaloacetate + L-glutamate <=> L-aspartate + 2-oxoglutarate (EC 2.6.1.1; ASPAMINOTRANS-RXN)
   enzyme: aspartate transaminase, encoded by Zosma01g29780, Zosma05g25870, Zosma04g05050, Zosma06g03290, Zosma06g16080, Zosma01g23230, Zosma06g24590

Genes (7): Zosma01g29780, Zosma05g25870, Zosma04g05050, Zosma06g03290, Zosma06g16080, Zosma01g23230, Zosma06g24590

Identifier: ASPARTATESYN-PWY
Synonyms: L-aspartate biosynthesis and degradation
Pathway class: L-aspartate Biosynthesis
Part of: superpathway of L-threonine biosynthesis; superpathway of L-isoleucine biosynthesis I
Linked pathways: L-aspartate -> L-homoserine biosynthesis -> NAD de novo biosynthesis I (from aspartate) -> Amino Acid Biosynthesis -> phosphopantothenate biosynthesis I; oxaloacetate -> TCA cycle I (prokaryotic)
Evidence in the reference record: experimental

Summary (from the reference record of this pathway):
In addition to be a building block for protein synthesis, aspartate, along with glutamate, glutamine, and asparagine are used to transport nitrogen through out the plant, and they represent 70% total free amino acids in Arabidopsis. Nitrogen is first assimilated from the soil into glutamine and glutamate via glutamine synthetase and glutamate synthase, and later into aspartate and asparagine via aspartate aminotransferase and asparagine synthetase. There are six genes in Arabidopsis that encode aspartate aminotransferase, two for the cytosolic isoform (ASP2 and ASP4), two (ASP5 and AtAAT) for the chloroplast, one (ASP1) for mitochondrial, and one (ASP3) for peroxisomal. ASP2 encodes the major cytosolic isoform. It is responsible for synthesizing the bulk of aspartate in the light, which supplies the precursor for asparagine synthesis in the dark[PMID 12068109]. The chloroplast, mitochondrial and peroxisomal isoforms, along with malate dehydrogenase, are predicted to be involved in shuttling reducing powers (NADH) between subcellular compartments via the malate-aspartate shuttle[PMID 16623902].
